# Cell cycle organisation > germline development > male germ cell division

Organism: Beta vulgaris
Source: MapMan bin assignment (PLAZA 5.0)

Cell cycle organisation > germline development > male germ cell division > regulatory factor (DAZ) (1):
EL10Ac9g21244

Cell cycle organisation > germline development > male germ cell division > regulatory factor (DUO3) (1):
EL10Ac4g08116

Cell cycle organisation > germline development > male germ cell division > E3 ubiquitin protein ligase (APD) (2):
EL10Ac5g12559, EL10Ac7g16171

Identifier: 13.7.1
Parent bin: Cell cycle organisation > germline development
Child terms with annotated genes: Cell cycle organisation > germline development > male germ cell division > regulatory factor (DAZ) (1); Cell cycle organisation > germline development > male germ cell division > regulatory factor (DUO3) (1); Cell cycle organisation > germline development > male germ cell division > E3 ubiquitin protein ligase (APD) (2)
